Organism: Cucumis sativus
Source: MapMan bin assignment (MapMan store resource 536)

Genes assigned to this bin (2):
- csav3_4g031290
- csav3_6g001800

MapMan bin: Amino acid metabolism > shikimate group amino acid biosynthesis > tryptophan > anthranilate synthase heterodimer > subunit alpha
Identifier: 4.5.3.1.1
Parent bin: Amino acid metabolism > shikimate group amino acid biosynthesis > tryptophan > anthranilate synthase heterodimer
